# signalling > receptor kinases > leucine rich repeat XII;signalling > receptor kinases > leucine rich repeat XI;major CHO metabolism

Organism: Chlamydomonas reinhardtii
Source: MapMan bin assignment (MapMan 3, JGI v5.5)

signalling > receptor kinases > leucine rich repeat XII;signalling > receptor kinases > leucine rich repeat XI;major CHO metabolism > synthesis (1):
CHLRE_13g584450v5

Parent bin: signalling > receptor kinases > leucine rich repeat XII;signalling > receptor kinases
Child terms with annotated genes: signalling > receptor kinases > leucine rich repeat XII;signalling > receptor kinases > leucine rich repeat XI;major CHO metabolism > synthesis (1)
